Phosphatidylethanolamine biosynthesis in Afifella marina DSM 2698

Class: Phospholipid metabolism. Proteins placed by automatic annotation (unreviewed entries).

Sub-pathway: phosphatidylethanolamine from CDP-diacylglycerol
Step 2 of 2: phosphatidylserine decarboxylase (EC 4.1.1.65). Genes: psd (SAMN03080610_00872, A0A1G5ML90)
  a 1,2-diacyl-sn-glycero-3-phospho-L-serine + H(+) = a 1,2-diacyl-sn-glycero-3-phosphoethanolamine + CO2 [RHEA:20828]
